# Base excision repair - Pollutimonas sp. M17
KEGG pathway poll03410
Organism: Pollutimonas sp. M17 (Prokaryotes > Bacteria > Betaproteobacteria > Pollutimonas)
The steps and any description are KEGG's general ones. This genome's genes are matched to them by orthology.
Class: Genetic Information Processing > Replication and repair

[Genes]
  nth (OEG81_05415): endonuclease III [K10773; EC 3.2.2.-, 4.2.99.18]
  OEG81_15285: uracil-DNA glycosylase [K03648; EC 3.2.2.27]
  OEG81_02220: single-stranded DNA-binding protein [K10800; EC 3.2.2.-]
  mutY (OEG81_02570): A/G-specific adenine glycosylase [K03575; EC 3.2.2.31]
  OEG81_05175: DNA-3-methyladenine glycosylase [K03652; EC 3.2.2.21]
  mutM (OEG81_14320): bifunctional DNA-formamidopyrimidine glycosylase/DNA-(apurinic or apyrimidinic site) lyase [K10563; EC 3.2.2.23, 4.2.99.18]
  OEG81_05000: DNA-3-methyladenine glycosylase 2 family protein [K01247; EC 3.2.2.21]
  OEG81_00110: DNA-3-methyladenine glycosylase I [K01246; EC 3.2.2.20]
  OEG81_12335: uracil-DNA glycosylase [K21929; EC 3.2.2.27]
  OEG81_02505: exodeoxyribonuclease III [K01142; EC 3.1.11.2]
  xth (OEG81_08510): exodeoxyribonuclease III [K01142; EC 3.1.11.2]
  polA (OEG81_11985): DNA polymerase I [K02335; EC 2.7.7.7]
  recJ (OEG81_08010): single-stranded-DNA-specific exonuclease RecJ [K07462; EC 3.1.-.-]
  ligA (OEG81_12315): NAD-dependent DNA ligase LigA [K01972; EC 6.5.1.2]
